One subsystem of Gut microbiome atlas model msp_0058, a genome-scale metabolic model of [Ruminococcus] gnavus (metagenomic species pangenome msp_0058): 18 reactions.
The model file names no subsystems; reactions are grouped by the subsystem or pathway that their identifiers have in BiGG, VMH, KEGG or MetaCyc, so a group may be only a fragment of its pathway.

reaction | equation | compartment | EC | gene rule | PMID
L-Tyrosine:tRNA(Tyr) ligase (AMP-forming) | ATP + H+ + L-Tyrosine + tRNA(Tyr) => PPi + AMP + L-Tyrosyl-tRNA(Tyr) | cytosol | 6.1.1.1 | - | -
L-Alanine:tRNA(Ala) ligase (AMP-forming) | ATP + L-Alanine + H+ + tRNA(Ala) => PPi + AMP + L-Alanyl-tRNA | cytosol | 6.1.1.7 | - | -
L-Arginine:tRNA(Arg) ligase (AMP-forming) | ATP + L-Arginine + H+ + tRNA(Arg) => PPi + AMP + L-Arginyl-tRNA | cytosol | 6.1.1.19 | - | -
L-Asparagine:tRNA(Asn) ligase (AMP-forming) | ATP + H+ + L-Asparagine + tRNA(Asn) => PPi + AMP + Asn-tRNA(Asn) | cytosol | 6.1.1.22 | - | -
L-Cysteine:tRNA(Cys) ligase (AMP-forming) | ATP + H+ + L-Cysteine + tRNA(Cys) => PPi + AMP + L-Cysteinyl-tRNA(Cys) | cytosol | 6.1.1.16 | - | -
L-Glutamine:tRNA(Gln) ligase (AMP-forming) | ATP + L-Glutamine + H+ + tRNA(Gln) => PPi + AMP + Gln-tRNA(Gln) | cytosol | 6.1.1.18 | - | -
Glycine:tRNA(Gly) ligase (AMP-forming) | ATP + Glycine + H+ + tRNA(Gly) => PPi + AMP + Glycyl-tRNA(Gly) | cytosol | 6.1.1.14 | - | -
L-Histidine:tRNA(His) ligase (AMP-forming) | ATP + H+ + L-Histidine + tRNA(His) => PPi + AMP + L-Histidyl-tRNA(His) | cytosol | 6.1.1.21 | - | -
L-Isoleucine:tRNA(Ile) ligase (AMP-forming) | ATP + H+ + L-Isoleucine + tRNA(Ile) => PPi + AMP + L-Isoleucyl-tRNA(Ile) | cytosol | 6.1.1.5 | - | -
L-Leucine:tRNA(Leu) ligase (AMP-forming) | ATP + H+ + L-Leucine + tRNA(Leu) => PPi + AMP + L-Leucyl-tRNA | cytosol | 6.1.1.4 | - | -
L-Methionine:tRNAMet ligase (AMP-forming) | ATP + L-Methionine + H+ + tRNA(Met) => PPi + AMP + L-Methionyl-tRNA | cytosol | 6.1.1.10 | - | -
L-Phenylalanine:tRNA(Ala) ligase (AMP-forming) | ATP + L-Phenylalanine + H+ + tRNA(Phe) => PPi + AMP + L-Phenylalanyl-tRNA(Phe) | cytosol | 6.1.1.20 | - | -
L-Proline:tRNA(Pro) ligase (AMP-forming) | ATP + H+ + L-Proline + tRNA(Pro) => PPi + AMP + L-Prolyl-tRNA(Pro) | cytosol | 6.1.1.15 | - | -
L-Serine:tRNA(Ser) ligase (AMP-forming) | ATP + L-Serine + tRNA(Ser) => PPi + AMP + L-Seryl-tRNA(Ser) | cytosol | 6.1.1.11 | - | -
L-Threonine:tRNA(Thr) ligase (AMP-forming) | ATP + L-Threonine + tRNA(Thr) => PPi + AMP + L-Threonyl-tRNA(Thr) | cytosol | 6.1.1.3 | - | -
L-Tryptophan -tRNA(Trp) ligase (AMP-forming) | ATP + L-Tryptophan + H+ + tRNA(Trp) => PPi + AMP + L-Tryptophanyl-tRNA(Trp) | cytosol | 6.1.1.2 | - | -
L-Valine:tRNAVal ligase (AMP-forming) | ATP + H+ + L-Valine + tRNA(Val) => PPi + AMP + L-Valyl-tRNA(Val) | cytosol | 6.1.1.9 | - | -
L-Aspartate:tRNA(Asp) ligase (AMP-forming) | ATP + L-Aspartate + H+ + tRNA(Asp) => PPi + AMP + L-Aspartyl-tRNA(Asp) | cytosol | 6.1.1.12, 6.1.1.23 | - | -

Subsystem: Aminoacyl-tRNA biosynthesis